# ABC transporters - Serratia plymuthica AS9
KEGG pathway srr02010
Organism: Serratia plymuthica AS9 (Prokaryotes > Bacteria > Enterobacteria > Serratia)
The steps and any description are KEGG's general ones. This genome's genes are matched to them by orthology.
Class: Environmental Information Processing > Membrane transport

[Interactions and regulation (reference wiring, genes placed by orthology)]
Sulfate/Thiosulfate is linked to the complex of SerAS9_3648 [cysA] + SerAS9_3649 [cysW] + SerAS9_3650 [cysU] + SerAS9_3651 [cysP] (relation type not given).
Orthophosphate is linked to the complex of SerAS9_3744 [pstB]/SerAS9_5011 [pstB] + SerAS9_3745 [pstA]/SerAS9_5010 [pstA] + SerAS9_3746 [pstC]/SerAS9_5009 [pstC] + SerAS9_0968 [pstS]/SerAS9_5008 [pstS] (relation type not given).
Nitrate/Nitrite/Cyanate is linked to the complex of SerAS9_2989 [nrtC] + SerAS9_2990 [nrtB] + SerAS9_2991 [nrtA] (relation type not given).
L-Lysine/L-Arginine/L-Ornithine is linked to the complex of SerAS9_1340 [argT] + SerAS9_3523 [hisQ]/SerAS9_2373 [hisQ] + SerAS9_3522 [hisM]/SerAS9_2374 [hisM] + SerAS9_3521 [hisP] (relation type not given).
L-Glutamine is linked to the complex of SerAS9_1461 [glnQ] + SerAS9_1462 [glnP] + SerAS9_1463 [glnH] (relation type not given).
Orthophosphoric monoester is linked to the complex of SerAS9_1389 [phnC] + SerAS9_1391 [phnE]/SerAS9_1392 [phnE] + SerAS9_1390 [phnD] (relation type not given).
L-Histidine is linked to the complex of SerAS9_3521 [hisP] + SerAS9_3523 [hisQ]/SerAS9_2373 [hisQ] + SerAS9_3522 [hisM]/SerAS9_2374 [hisM] + SerAS9_3524 [hisJ]/SerAS9_2372 [hisJ]/SerAS9_3344 [hisJ] (relation type not given).
Lipopolysaccharide is linked to the complex of SerAS9_1576 [wzt] + SerAS9_1575 [wzm] (relation type not given).
Taurine is linked to the complex of SerAS9_4664 [tauB] + SerAS9_4663 [tauC] + SerAS9_4665 [tauA] (relation type not given).
Alkanesulfonate is linked to the complex of SerAS9_1707 [ssuB] + SerAS9_1708 [ssuC] + SerAS9_2474 [ssuA]/SerAS9_1710 [ssuA] (relation type not given).
4-Amino-5-hydroxymethyl-2-methylpyrimidine/N-Formyl-4-amino-5-aminomethyl-2-methylpyrimidine is linked to the complex of SerAS9_3210 [thiZ] + SerAS9_3211 [thiX] + SerAS9_3212 [thiY] (relation type not given).
L-Arginine is linked to the complex of SerAS9_1633 [artP] + SerAS9_1631 [artQ] + SerAS9_1630 [artM] + SerAS9_1632 [artI] + SerAS9_1629 [artJ] (relation type not given).
L-Glutamate/L-Aspartate is linked to the complex of SerAS9_1183 [gltL] + SerAS9_1185 [gltJ] + SerAS9_1184 [gltK] + SerAS9_1186 [gltI] (relation type not given).
Thiamine is linked to the complex of SerAS9_0669 [thiQ] + SerAS9_0670 [thiP] + SerAS9_0671 [thiB] (relation type not given).
Fe3+ is linked to the complex of SerAS9_3203 [afuC]/SerAS9_4154 [afuC]/SerAS9_2538 [afuC] + SerAS9_3202 [afuB]/SerAS9_4155 [afuB]/SerAS9_2537 [afuB] + SerAS9_3201 [afuA]/SerAS9_4156 [afuA]/SerAS9_2536 [afuA] (relation type not given).
Molybdate is linked to the complex of SerAS9_1268 [modF] + SerAS9_1273 [modC] + SerAS9_1272 [modB] + SerAS9_1349 [modA]/SerAS9_1271 [modA]/SerAS9_3247 [modA] (relation type not given).
L-Cystine is linked to the complex of SerAS9_3015 [tcyC] + SerAS9_3016 [tcyB] + SerAS9_3017 [tcyA] (relation type not given).
Lipoprotein is linked to the complex of SerAS9_1953 [lolD] + SerAS9_1952 [lolC_E_F]/SerAS9_1954 [lolC_E_F] (relation type not given).
Putrescine is linked to the complex of SerAS9_1626 [potI] + SerAS9_1624 [potG] + SerAS9_1623 [potF] + SerAS9_1625 [potH] (relation type not given).
Lipopolysaccharide is linked to the complex of SerAS9_4471 [lptB] + SerAS9_0498 [lptG] + SerAS9_0497 [lptF] (relation type not given).
Heme is linked to the complex of SerAS9_3582 [ccmA] + SerAS9_3581 [ccmB] + SerAS9_3580 [ccmC] (relation type not given).
Maltose/Maltodextrin is linked to the complex of SerAS9_4572 [malK] group (SerAS9_4572 [malK], SerAS9_2516 [malK], SerAS9_2346 [malK], SerAS9_2245 [msmX]) + SerAS9_4576 [malG] + SerAS9_4575 [malF] + SerAS9_4574 [malE] (relation type not given).
Betaine/Choline/L-Proline is linked to the complex of SerAS9_3928 [proV] + SerAS9_3929 [proW] + SerAS9_3930 [proX]/SerAS9_3931 [proX] (relation type not given).
Betaine/Choline/L-Proline is linked to the complex of SerAS9_1426 [opuA]/SerAS9_3333 [opuA] + SerAS9_1425 [opuBD] group (SerAS9_1425 [opuBD], SerAS9_1427 [opuBD], SerAS9_3331 [opuBD], SerAS9_3332 [opuBD]) + SerAS9_1424 [opuC]/SerAS9_3330 [opuC] (relation type not given).
Galactose oligosaccharide/Cyclomaltodextrin/Maltodextrin is linked to the complex of SerAS9_4572 [malK] group + SerAS9_2349 [ganQ] + SerAS9_2348 [ganP] + SerAS9_2347 [cycB] (relation type not given).
L-Valine/L-Leucine/L-Isoleucine is linked to the complex of SerAS9_0187 [livF]/SerAS9_2556 [livF]/SerAS9_3316 [livF] + SerAS9_0186 [livG]/SerAS9_3317 [livG]/SerAS9_2555 [livG] + SerAS9_0185 [livM]/SerAS9_2554 [livM]/SerAS9_3318 [livM] + SerAS9_0184 [livH]/SerAS9_3319 [livH]/SerAS9_2553 [livH] + SerAS9_0183 [livK]/SerAS9_3320 [livK]/SerAS9_2557 [livK] (relation type not given).
Melibiose/Raffinose/Isomaltotriose is linked to SerAS9_2245 [msmX] (relation type not given).
Mannitol/D-Sorbitol is linked to SerAS9_4572 [malK] group (relation type not given).
D-Methionine is linked to the complex of SerAS9_1375 [metN] group (SerAS9_1375 [metN], SerAS9_2472 [metN], SerAS9_3947 [metN], SerAS9_2506 [metN]) + SerAS9_1374 [metI] group (SerAS9_1374 [metI], SerAS9_2473 [metI], SerAS9_2505 [metI], SerAS9_3948 [metI]) + SerAS9_1373 [metQ] group (SerAS9_1373 [metQ], SerAS9_1326 [metQ], SerAS9_2471 [metQ], SerAS9_3949 [metQ], SerAS9_1922 [metQ], SerAS9_2507 [metQ]) (relation type not given).
Urea is linked to the complex of SerAS9_1401 [urtE]/SerAS9_1283 [urtE] + SerAS9_1400 [urtD] + SerAS9_1399 [urtC] + SerAS9_1398 [urtB] + SerAS9_1397 [urtA] (relation type not given).
Sucrose/Maltose/alpha,alpha-Trehalose is linked to SerAS9_2245 [msmX] (relation type not given).
Oligopeptide is linked to the complex of SerAS9_2727 [oppF] + SerAS9_2728 [oppD] + SerAS9_2729 [oppC] + SerAS9_2730 [oppB] + SerAS9_2731 [oppA] group (SerAS9_2731 [oppA], SerAS9_2732 [oppA], SerAS9_2608 [oppA], SerAS9_2533 [oppA]) (relation type not given).
Dipeptide/Heme/5-Aminolevulinate is linked to the complex of SerAS9_0104 [dppF] + SerAS9_0103 [dppD] + SerAS9_0102 [dppC] + SerAS9_0101 [dppB] + SerAS9_0100 [dppA]/SerAS9_3624 [dppA]/SerAS9_0898 [dppA] (relation type not given).
alpha,alpha-Trehalose/Maltose is linked to the complex of SerAS9_4572 [malK]/SerAS9_2516 [malK]/SerAS9_2346 [malK] + SerAS9_2518 [thuG] + SerAS9_2519 [thuF] + SerAS9_2520 [thuE] (relation type not given).
Glutathione is linked to the complex of SerAS9_1519 [gsiA] + SerAS9_1522 [gsiD] + SerAS9_1521 [gsiC] + SerAS9_1520 [gsiB] (relation type not given).
Cellobiose is linked to SerAS9_2245 [msmX] (relation type not given).
alpha-1,5-L-Arabinobiose/alpha-1,5-L-Arabinotriose/alpha-1,5-L-Arabinotetraose is linked to SerAS9_2245 [msmX] (relation type not given).
Chitobiose is linked to SerAS9_2245 [msmX] (relation type not given).
Phospholipid is linked to the complex of SerAS9_4465 [mlaF] + SerAS9_4464 [mlaE] + SerAS9_4462 [mlaC] + SerAS9_4463 [mlaD] + SerAS9_4461 [mlaB] (relation type not given).
Vitamin B12 is linked to the complex of SerAS9_2095 [btuD] + SerAS9_2093 [btuC] + SerAS9_0720 [btuF] (relation type not given).
Coelichelin/Fe-enterobactin is linked to the complex of SerAS9_3615 [fepB] + SerAS9_3617 [fepD] + SerAS9_3619 [fepC] + SerAS9_3618 [fepG] (relation type not given).
Fe(III)hydroxamate is linked to the complex of SerAS9_4185 [fhuD] + SerAS9_4184 [fhuB] + SerAS9_4186 [fhuC] (relation type not given).
D-Glucose/D-Mannose is linked to SerAS9_2245 [msmX] (relation type not given).
Zinc cation is linked to the complex of SerAS9_2867 [znuC] + SerAS9_2868 [znuB] + SerAS9_2866 [znuA] (relation type not given).
Fe2+/Manganese is linked to the complex of SerAS9_2072 [sitB] + SerAS9_2070 [sitD] + SerAS9_2071 [sitC] + SerAS9_2073 [sitA] (relation type not given).
L-Arabinose is linked to the complex of SerAS9_2196 [araG] + SerAS9_2197 [araH] + SerAS9_2195 [araF] (relation type not given).
Methyl beta-D-galactoside is linked to the complex of SerAS9_1533 [mglA] + SerAS9_1534 [mglC] + SerAS9_1532 [mglB] (relation type not given).
D-Xylose is linked to the complex of SerAS9_0060 [xylG] + SerAS9_0061 [xylH] + SerAS9_0059 [xylF] (relation type not given).
AI-2/D-Ribose/D-Xylose is linked to the complex of SerAS9_0951 [rbsA] group (SerAS9_0951 [rbsA], SerAS9_2513 [rbsA], SerAS9_4135 [rbsA], SerAS9_4986 [rbsA]) + SerAS9_2512 [rbsC] group (SerAS9_2512 [rbsC], SerAS9_0952 [rbsC], SerAS9_4136 [rbsC], SerAS9_4985 [rbsC], SerAS9_2511 [rbsC]) + SerAS9_0953 [rbsB] group (SerAS9_0953 [rbsB], SerAS9_4137 [rbsB], SerAS9_2368 [rbsB], SerAS9_2514 [rbsB], SerAS9_4984 [rbsB]) (relation type not given).
D-Galactofuranose is linked to the complex of SerAS9_4862 [ytfQ] + SerAS9_4861 [ytfR] + SerAS9_4859 [ytfT]/SerAS9_4860 [ytfT] (relation type not given).
sn-Glycerol 3-phosphate is linked to the complex of SerAS9_0192 [ugpC] + SerAS9_0191 [ugpE] + SerAS9_0190 [ugpA] + SerAS9_0189 [ugpB] (relation type not given).
myo-Inositol is linked to the complex of SerAS9_1918 [inositol transport system ATP-binding protein] + SerAS9_1919 [inositol transport system permease protein] + SerAS9_1920 [inositol transport system substrate-binding protein]/SerAS9_1917 [inositol transport system substrate-binding protein] (relation type not given).

[Genes]
SerAS9_3651: sulfate ABC transporter, periplasmic sulfate-binding protein [K02048]
SerAS9_4902: sulfate ABC transporter, periplasmic sulfate-binding protein [K23163]
SerAS9_3650: sulfate ABC transporter, inner membrane subunit [K02046]
SerAS9_3649: sulfate ABC transporter, inner membrane subunit [K02047]
SerAS9_3648: sulfate ABC transporter, ATPase subunit [K02045; EC 7.3.2.3]
SerAS9_2991: nitrate-binding proteint [K15576]
SerAS9_2990: nitrate ABC transporter, inner membrane subunit [K15577]
SerAS9_2989: nitrate ABC transporter, ATPase subunits C and D [K15578; EC 7.3.2.4]
SerAS9_4665: taurine ABC transporter, periplasmic binding protein [K15551]
SerAS9_4663: ABC-type transporter, integral membrane subunit [K15552]
SerAS9_4664: Taurine-transporting ATPase [K10831; EC 7.6.2.7]
SerAS9_2474: aliphatic sulfonates family ABC transporter, periplasmic ligand-binding protein [K15553]
SerAS9_1710: aliphatic sulfonates family ABC transporter, periplasmic ligand-binding protein [K15553]
SerAS9_1708: ABC-type transporter, integral membrane subunit [K15554]
SerAS9_1707: Polyamine-transporting ATPase [K15555; EC 7.6.2.14]
SerAS9_3212: NMT1/THI5-like domain-containing protein [K15598]
SerAS9_3211: ABC-type transporter, integral membrane subunit [K15599]
SerAS9_3210: Taurine-transporting ATPase [K15600]
SerAS9_1349: molybdate ABC transporter periplasmic substrate-binding protein [K02020]
SerAS9_1271: molybdenum ABC transporter, periplasmic molybdate-binding protein [K02020]
SerAS9_3247: extracellular solute-binding protein family 1 [K02020]
SerAS9_1272: molybdate ABC transporter, inner membrane subunit [K02018]
SerAS9_1273: molybdate ABC transporter, ATPase subunit [K02017; EC 7.3.2.5]
SerAS9_1268: ABC transporter related protein [K05776]
SerAS9_3201: extracellular solute-binding protein family 1 [K02012]
SerAS9_4156: extracellular solute-binding protein family 1 [K02012]
SerAS9_2536: extracellular solute-binding protein family 1 [K02012]
SerAS9_3202: ABC-type transporter, integral membrane subunit [K02011]
SerAS9_4155: ABC-type transporter, integral membrane subunit [K02011]
SerAS9_2537: ABC-type transporter, integral membrane subunit [K02011]
SerAS9_3203: Fe(3+)-transporting ATPase [K02010; EC 7.2.2.7]
SerAS9_4154: Polyamine-transporting ATPase [K02010; EC 7.2.2.7]
SerAS9_2538: Fe(3+)-transporting ATPase [K02010; EC 7.2.2.7]
SerAS9_0671: thiamine ABC transporter, periplasmic binding protein [K02064]
SerAS9_0670: thiamine ABC transporter, inner membrane subunit [K02063]
SerAS9_0669: ABC transporter, ATPase subunit, ThiQ subfamily [K02062; EC 7.6.2.15]
SerAS9_1623: extracellular solute-binding protein family 1 [K11073]
SerAS9_1626: ABC-type transporter, integral membrane subunit [K11074]
SerAS9_1625: ABC-type transporter, integral membrane subunit [K11075]
SerAS9_1624: spermidine/putrescine ABC transporter ATPase subunit [K11076; EC 7.6.2.16]
SerAS9_3930: ABC-type glycine betaine transport, periplasmic subunit [K02002]
SerAS9_3931: ABC-type glycine betaine transport, periplasmic subunit [K02002]
SerAS9_3929: ABC-type transporter, integral membrane subunit [K02001]
SerAS9_3928: glycine betaine/L-proline ABC transporter, ATPase subunit [K02000; EC 7.6.2.9]
SerAS9_1424: ABC-type glycine betaine transport, periplasmic subunit [K05845]
SerAS9_3330: ABC-type glycine betaine transport, periplasmic subunit [K05845]
SerAS9_1425: ABC-type transporter, integral membrane subunit [K05846]
SerAS9_1427: ABC-type transporter, integral membrane subunit [K05846]
SerAS9_3331: ABC-type transporter, integral membrane subunit [K05846]
SerAS9_3332: ABC-type transporter, integral membrane subunit [K05846]
SerAS9_1426: Polyamine-transporting ATPase [K05847; EC 7.6.2.9]
SerAS9_3333: Fe(3+)-transporting ATPase [K05847; EC 7.6.2.9]
SerAS9_4574: extracellular solute-binding protein family 1 [K10108]
SerAS9_4575: ABC-type transporter, integral membrane subunit [K10109]
SerAS9_4576: ABC-type transporter, integral membrane subunit [K10110]
SerAS9_4572: Maltose-transporting ATPase [K10111; EC 7.5.2.-]
SerAS9_2516: Glycerol-3-phosphate-transporting ATPase [K10111; EC 7.5.2.-]
SerAS9_2346: Glycerol-3-phosphate-transporting ATPase [K10111; EC 7.5.2.-]
SerAS9_2245: Glycerol-3-phosphate-transporting ATPase [K10112; EC 7.5.2.-]
SerAS9_2347: extracellular solute-binding protein family 1 [K15770]
SerAS9_2348: ABC-type transporter, integral membrane subunit [K15771]
SerAS9_2349: ABC-type transporter, integral membrane subunit [K15772]
SerAS9_2520: extracellular solute-binding protein family 1 [K10236]
SerAS9_2519: ABC-type transporter, integral membrane subunit [K10237]
SerAS9_2518: ABC-type transporter, integral membrane subunit [K10238]
SerAS9_4462: toluene tolerance family protein [K07323]
SerAS9_4463: Mammalian cell entry related domain protein [K02067]
SerAS9_4464: protein of unknown function DUF140 [K02066]
SerAS9_4461: anti-sigma-factor antagonist [K07122]
SerAS9_4465: Fe(3+)-transporting ATPase [K02065]
SerAS9_0953: periplasmic binding protein/LacI transcriptional regulator [K10439]
SerAS9_4137: hypothetical protein [K10439]
SerAS9_2368: periplasmic binding protein/LacI transcriptional regulator [K10439]
SerAS9_2514: periplasmic binding protein/LacI transcriptional regulator [K10439]
SerAS9_4984: periplasmic binding protein/LacI transcriptional regulator [K10439]
SerAS9_2512: ABC-type transporter, integral membrane subunit [K10440]
SerAS9_0952: ABC-type transporter, integral membrane subunit [K10440]
SerAS9_4136: ABC-type transporter, integral membrane subunit [K10440]
SerAS9_4985: ABC-type transporter, integral membrane subunit [K10440]
SerAS9_2511: ABC-type transporter, integral membrane subunit [K10440]
SerAS9_0951: Monosaccharide-transporting ATPase [K10441; EC 7.5.2.7]
SerAS9_2513: Monosaccharide-transporting ATPase [K10441; EC 7.5.2.7]
SerAS9_4135: Monosaccharide-transporting ATPase [K10441; EC 7.5.2.7]
SerAS9_4986: Monosaccharide-transporting ATPase [K10441; EC 7.5.2.7]
SerAS9_4987: D-ribose pyranase [K06726; EC 5.4.99.62]
SerAS9_2195: periplasmic binding protein/LacI transcriptional regulator [K10537]
SerAS9_2197: ABC-type transporter, integral membrane subunit [K10538]
SerAS9_2196: Monosaccharide-transporting ATPase [K10539; EC 7.5.2.12]
SerAS9_4862: periplasmic binding protein/LacI transcriptional regulator [K23508]
SerAS9_4859: ABC-type transporter, integral membrane subunit [K23509]
SerAS9_4860: ABC-type transporter, integral membrane subunit [K23509]
SerAS9_4861: Monosaccharide-transporting ATPase [K10820; EC 7.5.2.9]
SerAS9_1532: periplasmic binding protein/LacI transcriptional regulator [K10540]
SerAS9_1534: ABC-type transporter, integral membrane subunit [K10541]
SerAS9_1533: Monosaccharide-transporting ATPase [K10542; EC 7.5.2.11]
SerAS9_0059: D-xylose ABC transporter, periplasmic substrate-binding protein [K10543]
SerAS9_0061: ABC-type transporter, integral membrane subunit [K10544]
SerAS9_0060: D-xylose ABC transporter, ATPase subunit [K10545; EC 7.5.2.10]
SerAS9_1920: periplasmic binding protein/LacI transcriptional regulator [K17213]
SerAS9_1917: periplasmic binding protein/LacI transcriptional regulator [K17213]
SerAS9_1919: ABC-type transporter, integral membrane subunit [K17214]
SerAS9_1918: Monosaccharide-transporting ATPase [K17215]
SerAS9_0189: extracellular solute-binding protein family 1 [K05813]
SerAS9_0190: ABC-type transporter, integral membrane subunit [K05814]
SerAS9_0191: ABC-type transporter, integral membrane subunit [K05815]
SerAS9_0192: Glycerol-3-phosphate-transporting ATPase [K05816; EC 7.6.2.10]
SerAS9_0968: phosphate binding protein [K02040]
SerAS9_5008: phosphate ABC transporter, periplasmic phosphate-binding protein [K02040]
SerAS9_3746: ABC-type transporter, integral membrane subunit [K02037]
SerAS9_5009: phosphate ABC transporter, inner membrane subunit PstC [K02037]
SerAS9_3745: phosphate ABC transporter, inner membrane subunit PstA [K02038]
SerAS9_5010: phosphate ABC transporter, inner membrane subunit PstA [K02038]
SerAS9_3744: phosphate ABC transporter, ATPase subunit [K02036; EC 7.3.2.1]
SerAS9_5011: phosphate ABC transporter, ATPase subunit [K02036; EC 7.3.2.1]
SerAS9_1390: phosphonate ABC transporter, periplasmic phosphonate binding protein [K02044]
SerAS9_1391: phosphonate ABC transporter, inner membrane subunit [K02042]
SerAS9_1392: phosphonate ABC transporter, inner membrane subunit [K02042]
SerAS9_1389: phosphonate ABC transporter, ATPase subunit [K02041; EC 7.3.2.2]
SerAS9_1340: ABC-type transporter, periplasmic subunit family 3 [K10013]
SerAS9_3522: polar amino acid ABC transporter, inner membrane subunit [K10015]
SerAS9_2374: polar amino acid ABC transporter, inner membrane subunit [K10015]
SerAS9_3523: polar amino acid ABC transporter, inner membrane subunit [K10016]
SerAS9_2373: polar amino acid ABC transporter, inner membrane subunit [K10016]
SerAS9_3521: Phosphonate-transporting ATPase [K10017; EC 7.4.2.1]
SerAS9_3524: cationic amino acid ABC transporter, periplasmic binding protein [K10014]
SerAS9_2372: ABC-type transporter, periplasmic subunit family 3 [K10014]
SerAS9_3344: ABC-type transporter, periplasmic subunit family 3 [K10014]
SerAS9_1463: cationic amino acid ABC transporter, periplasmic binding protein [K10036]
SerAS9_1462: polar amino acid ABC transporter, inner membrane subunit [K10037]
SerAS9_1461: Fe(3+)-transporting ATPase [K10038; EC 7.4.2.1]
SerAS9_1629: cationic amino acid ABC transporter, periplasmic binding protein [K09996]
SerAS9_1632: cationic amino acid ABC transporter, periplasmic binding protein [K09997]
SerAS9_1630: polar amino acid ABC transporter, inner membrane subunit [K09998]
SerAS9_1631: polar amino acid ABC transporter, inner membrane subunit [K09999]
SerAS9_1633: Phosphonate-transporting ATPase [K10000; EC 7.4.2.1]
SerAS9_1186: ABC-type transporter, periplasmic subunit family 3 [K10001]
SerAS9_1184: polar amino acid ABC transporter, inner membrane subunit [K10002]
SerAS9_1185: polar amino acid ABC transporter, inner membrane subunit [K10003]
SerAS9_1183: Phosphonate-transporting ATPase [K10004; EC 7.4.2.1]
SerAS9_3017: ABC-type transporter, periplasmic subunit family 3 [K02424]
SerAS9_3016: polar amino acid ABC transporter, inner membrane subunit [K10009]
SerAS9_3015: Phosphonate-transporting ATPase [K10010; EC 7.4.2.1]
SerAS9_0183: Extracellular ligand-binding receptor [K01999]
SerAS9_3320: Extracellular ligand-binding receptor [K01999]
SerAS9_2557: Extracellular ligand-binding receptor [K01999]
SerAS9_0184: ABC-type transporter, integral membrane subunit [K01997]
SerAS9_3319: ABC-type transporter, integral membrane subunit [K01997]
SerAS9_2553: ABC-type transporter, integral membrane subunit [K01997]
SerAS9_0185: ABC-type transporter, integral membrane subunit [K01998]
SerAS9_2554: ABC-type transporter, integral membrane subunit [K01998]
SerAS9_3318: ABC-type transporter, integral membrane subunit [K01998]
SerAS9_0186: Sulfate-transporting ATPase [K01995]
SerAS9_3317: Phosphonate-transporting ATPase [K01995]
SerAS9_2555: Monosaccharide-transporting ATPase [K01995]
SerAS9_0187: Phosphonate-transporting ATPase [K01996]
SerAS9_2556: ABC transporter related protein [K01996]
SerAS9_3316: Phosphonate-transporting ATPase [K01996]
SerAS9_1373: NLPA lipoprotein [K02073]
SerAS9_1326: lipoprotein, YaeC family [K02073]
SerAS9_2471: NLPA lipoprotein [K02073]
SerAS9_3949: lipoprotein, YaeC family [K02073]
SerAS9_1922: lipoprotein, YaeC family [K02073]
SerAS9_2507: NLPA lipoprotein [K02073]
SerAS9_1374: ABC-type transporter, integral membrane subunit [K02072]
SerAS9_2473: ABC-type transporter, integral membrane subunit [K02072]
SerAS9_2505: ABC-type transporter, integral membrane subunit [K02072]
SerAS9_3948: ABC-type transporter, integral membrane subunit [K02072]
SerAS9_1375: Phosphonate-transporting ATPase [K02071]
SerAS9_2472: Phosphonate-transporting ATPase [K02071]
SerAS9_3947: D-methionine ABC transporter, ATPase subunit [K02071]
SerAS9_2506: Phosphonate-transporting ATPase [K02071]
SerAS9_1397: urea ABC transporter, urea binding protein [K11959]
SerAS9_1398: urea ABC transporter, permease protein UrtB [K11960]
SerAS9_1399: urea ABC transporter, permease protein UrtC [K11961]
SerAS9_1400: urea ABC transporter, ATP-binding protein UrtD [K11962]
SerAS9_1401: urea ABC transporter, ATP-binding protein UrtE [K11963]
SerAS9_1283: Phosphonate-transporting ATPase [K11963]
SerAS9_2731: ABC-type transporter, periplasmic subunit [K15580]
SerAS9_2732: ABC-type transporter, periplasmic subunit [K15580]
SerAS9_2608: ABC-type transporter, periplasmic subunit [K15580]
SerAS9_2533: ABC-type transporter, periplasmic subunit [K15580]
SerAS9_2730: ABC-type transporter, integral membrane subunit [K15581]
SerAS9_2729: ABC-type transporter, integral membrane subunit [K15582]
SerAS9_2728: oligopeptide/dipeptide ABC transporter, ATPase subunit [K15583]
SerAS9_2727: oligopeptide/dipeptide ABC transporter, ATPase subunit [K10823]
SerAS9_0100: ABC-type transporter, periplasmic subunit [K12368]
SerAS9_3624: ABC-type transporter, periplasmic subunit [K12368]
SerAS9_0898: ABC-type transporter, periplasmic subunit [K12368]
SerAS9_0101: ABC-type transporter, integral membrane subunit [K12369]
SerAS9_0102: ABC-type transporter, integral membrane subunit [K12370]
SerAS9_0103: oligopeptide/dipeptide ABC transporter, ATPase subunit [K12371]
SerAS9_0104: oligopeptide/dipeptide ABC transporter, ATPase subunit [K12372]
SerAS9_2625: ABC-type transporter, periplasmic subunit [K19226]
SerAS9_2626: ABC-type transporter, integral membrane subunit [K19227]
SerAS9_2627: ABC-type transporter, integral membrane subunit [K19228]
SerAS9_2628: oligopeptide/dipeptide ABC transporter, ATPase subunit [K19229]
SerAS9_2629: Nickel-transporting ATPase [K19230]
SerAS9_1520: ABC-type transporter, periplasmic subunit [K13889]
SerAS9_1521: ABC-type transporter, integral membrane subunit [K13890]
SerAS9_1522: ABC-type transporter, integral membrane subunit [K13891]
SerAS9_1519: ABC transporter related protein [K13892]
SerAS9_3386: ABC-type transporter, periplasmic subunit [K13893]
SerAS9_3387: ABC-type transporter, integral membrane subunit [K13894]
SerAS9_3388: ABC-type transporter, integral membrane subunit [K13895]
SerAS9_3389: Nickel-transporting ATPase., Polyamine-transporting ATPase [K13896]
SerAS9_3615: ABC-type transporter, periplasmic subunit [K23185]
SerAS9_3617: ABC-type transporter, integral membrane subunit [K23186]
SerAS9_3618: ABC-type transporter, integral membrane subunit [K23187]
SerAS9_3619: Iron-chelate-transporting ATPase [K23188; EC 7.2.2.17, 7.2.2.-]
SerAS9_4185: ABC-type transporter, periplasmic subunit [K23227]
SerAS9_4184: ABC-type transporter, integral membrane subunit [K23228]
SerAS9_4186: Iron-chelate-transporting ATPase [K10829; EC 7.2.2.16]
SerAS9_0720: Vitamin B12-binding protein [K06858]
SerAS9_2093: Vitamin B12 import system permease protein btuC [K06073]
SerAS9_2095: Vitamin B12 import ATP-binding protein btuD [K06074; EC 7.6.2.8]
SerAS9_2866: ABC-type metal ion transporter, periplasmic subunit [K09815]
SerAS9_2868: ABC-type transporter, integral membrane subunit [K09816]
SerAS9_2867: Fe(3+)-transporting ATPase [K09817; EC 7.2.2.20]
SerAS9_2073: ABC-type metal ion transporter, periplasmic subunit [K11604]
SerAS9_2071: ABC-type transporter, integral membrane subunit [K11605]
SerAS9_2070: ABC-type transporter, integral membrane subunit [K11606]
SerAS9_2072: Phosphonate-transporting ATPase [K11607]
SerAS9_1575: ABC-2 type transporter [K09690]
SerAS9_1576: Teichoic-acid-transporting ATPase [K09691; EC 7.5.2.14]
SerAS9_1952: lipoprotein releasing system, transmembrane protein, LolC/E family [K09808]
SerAS9_1954: lipoprotein releasing system, transmembrane protein LolE [K09808]
SerAS9_1953: lipoprotein releasing system, ATP-binding protein [K09810; EC 7.6.2.-]
SerAS9_3579: heme exporter protein CcmD [K02196]
SerAS9_3580: heme exporter protein CcmC [K02195]
SerAS9_3581: heme exporter protein CcmB [K02194]
SerAS9_3582: heme exporter protein CcmA [K02193; EC 7.6.2.5]
SerAS9_0497: permease YjgP/YjgQ family protein [K07091]
SerAS9_0498: permease YjgP/YjgQ family protein [K11720]
SerAS9_4471: Sulfate-transporting ATPase [K06861; EC 7.5.2.5]
SerAS9_0178: protein insertion ABC transporter, inner membrane subunit FtsX [K09811]
SerAS9_0177: Type II (General) Secretory Pathway (IISP) Family protein [K09812]
SerAS9_1683: lipid A ABC exporter, fused ATPase and inner membrane subunits MsbA [K11085; EC 7.5.2.6]
SerAS9_1020: Xenobiotic-transporting ATPase [K18889]
SerAS9_1021: Xenobiotic-transporting ATPase [K18890]
SerAS9_0072: Peptide-transporting ATPase [K13409]
SerAS9_0331: Peptide-transporting ATPase [K13409]
SerAS9_2274: Peptide-transporting ATPase [K13409]
SerAS9_4060: Xenobiotic-transporting ATPase [K24821]
SerAS9_1566: type I secretion system ATPase [K12536]
SerAS9_1657: ABC transporter, CydDC cysteine exporter (CydDC-E) family, permease/ATP-binding protein CydC [K16012]
SerAS9_1658: ABC transporter, CydDC cysteine exporter (CydDC-E) family, permease/ATP-binding protein CydD [K16013]
SerAS9_4048: Phosphonate-transporting ATPase [K05685; EC 7.6.2.-]
SerAS9_1651: Phosphonate-transporting ATPase [K05685; EC 7.6.2.-]
SerAS9_1805: Phosphonate-transporting ATPase [K05685; EC 7.6.2.-]
SerAS9_3646: Phosphonate-transporting ATPase [K05685; EC 7.6.2.-]
SerAS9_4035: cyclic peptide transporter [K06159]
SerAS9_4032: Xenobiotic-transporting ATPase [K02471]
